# Chromatin organisation > post-translational histone modification > histone acetylation

Organism: Miscanthus sinensis
Source: MapMan bin assignment (PLAZA 5.0)

Chromatin organisation > post-translational histone modification > histone acetylation > NuA4 histone acetyltransferase complex (29):
- Misin01G085100
- Misin01G485200
- Misin01G517500
- Misin02G065300
- Misin02G479300
- Misin02G507200
- Misin03G312400
- Misin03G346800
- Misin04G145000
- Misin04G334100
- Misin04G365300
- Misin04G376300
- Misin05G344600
- Misin06G171000
- Misin06G316100
- Misin07G026300
- Misin07G083200
- Misin07G120500
- Misin08G024900
- Misin08G090900
- Misin08G124800
- Misin16G197900
- Misin16G251200
- Misin17G196300
- Misin17G265800
- Misin18G027300
- Misin19G025700
- MisinT058500
- MisinT360500

Chromatin organisation > post-translational histone modification > histone acetylation > histone acetyltransferase (HAC/HPCAT) (6):
Misin19G232500, Misin18G262000, Misin07G033500, Misin10G123700, Misin14G141600, Misin15G161000

Identifier: 12.3.1
Parent bin: Chromatin organisation > post-translational histone modification
Child terms with annotated genes: Chromatin organisation > post-translational histone modification > histone acetylation > NuA4 histone acetyltransferase complex (29); Chromatin organisation > post-translational histone modification > histone acetylation > histone acetyltransferase (HAC/HPCAT) (6)
